Pathway: RNA degradation - Microaceticoccus formicicus
KEGG pathway mfom03018
Organism: Microaceticoccus formicicus (Prokaryotes > Bacteria > other Bacillota > Microaceticoccus)
Projected from a reference pathway through KEGG orthologs, so not all of it need apply to this organism.
Only part of this genome's gene assignments is listed here.
Class: Genetic Information Processing > Folding, sorting and degradation

The correct processing, quality control and turnover of cellular RNA molecules are critical to many aspects in the expression of genetic information. In eukaryotes, two major pathways of mRNA decay exist and both pathways are initiated by poly(A) shortening of the mRNA. In the 5' to 3' pathway, this is followed by decapping which then permits the 5' to 3' exonucleolytic degradation of transcripts. In the 3' to 5' pathway, the exosome, a large multisubunit complex, plays a key role. The exosome exists in archaeal cells, too. In bacteria, endoribonuclease E, a key enzyme involved in RNA decay and processing, organizes a protein complex called degradosome. RNase E or R interacts with the phosphate-dependent exoribonuclease polynucleotide phosphorylase, DEAD-box helicases, and additional factors in the RNA-degrading complex.

Genes:
- pfkA (VZL98_06545): 6-phosphofructokinase 1 [K00850; EC 2.7.1.11]
- ppk1 (VZL98_08390): polyphosphate kinase [K00937; EC 2.7.4.1]
- eno (VZL98_07765): enolase 1/2/3 [K01689; EC 4.2.1.11]
- rho (VZL98_08950): transcription termination factor Rho [K03628]
- recQ (VZL98_00160): ATP-dependent DNA helicase RecQ [K03654; EC 5.6.2.4]
- dnaK (VZL98_07270): molecular chaperone DnaK [K04043]
- groL (VZL98_06885): chaperonin GroEL [K04077; EC 5.6.1.7]
- VZL98_00270: DEAD/DEAH box helicase [K05592; EC 5.6.2.7]
- rnr (VZL98_07745): ribonuclease R [K12573; EC 3.1.13.1]
- rny (VZL98_05540): ribonucrease Y [K18682; EC 3.1.-.-]
